FMN biosynthesis in Paracoccus alcaliphilus

Class: Cofactor biosynthesis. Proteins placed by automatic annotation (unreviewed entries).

Sub-pathway: FMN from riboflavin (ATP route)
Step 1 of 1: riboflavin kinase (EC 2.7.1.26); FAD synthase (EC 2.7.7.2). Genes: SAMN04489859_100137 (A0A1H8DUL2)
  riboflavin + ATP = FMN + ADP + H(+) [RHEA:14357]
  FMN + ATP + H(+) = FAD + diphosphate [RHEA:17237]
